EMBL GEMs Flexithrix dorotheae DSM 6795: Fructose and mannose metabolism
Organism: Flexithrix dorotheae DSM 6795
4 reactions and 7 genes.
The model file names no subsystems; reactions are grouped by the subsystem or pathway that their identifiers have in BiGG, VMH, KEGG or MetaCyc, so a group may be only a fragment of its pathway.

1. D Fructose 1 phosphate D glyceraldehyde 3 phosphate lyase, EC 4.1.2.13
   D-Fructose 1-phosphate ⇌ Dihydroxyacetone phosphate + D-Glyceraldehyde  (cytosol)
   Genes: WP_020528234.1 or WP_020529951.1

2. Mannose 1 phosphate guanylyltransferase, EC 2.7.7.13
   GTP + H+ + D-Mannose 1-phosphate → GDP-D-mannose + Diphosphate  (cytosol)
   Genes: WP_020531322.1

3. L-rhamnose transport via proton symport
   H+ [extracellular space] + L-Rhamnose [extracellular space] → H+ [cytosol] + L-Rhamnose [cytosol]
   Genes: WP_020530273.1

4. D sorbitol dehydrogenase  D fructose producing, EC 1.1.1.15
   NAD+ + D-Sorbitol → D-Fructose + H+ + NADH  (cytosol)
   Genes: WP_020527748.1 or WP_020530278.1 or WP_020533071.1